# Taurine and hypotaurine metabolism - Shewanella glacialimarina
KEGG pathway sgla00430
Organism: Shewanella glacialimarina (Prokaryotes > Bacteria > other Gammaproteobacteria > Shewanella)
Genes are placed on KEGG's reference pathway by orthology. The organism may not use every step.
Class: Metabolism > Metabolism of other amino acids

Phosphate acetyltransferase-acetate kinase pathway, acetyl-CoA => acetate (module M00579, complete in this genome):
(1) Acetyl-CoA <=> Acetyl phosphate. Acetyl-CoA + Orthophosphate <=> CoA + Acetyl phosphate (R00230, EC 2.3.1.8). Catalysed by phosphate acetyltransferase: FJ709_07205.
(2) Acetyl phosphate <=> Acetate. ATP + Acetate <=> ADP + Acetyl phosphate (R00315, EC 2.7.2.1). Catalysed by acetate kinase: FJ709_07210.

Further reactions:
L-Glutamate => 2-Oxoglutarate. L-Glutamate + NAD+ + H2O <=> 2-Oxoglutarate + Ammonia + NADH + H+ (R00243, EC 1.4.1.2). Catalysed by glutamate dehydrogenase: FJ709_10575.
Taurine => 5-L-Glutamyl-taurine. (5-L-Glutamyl)-peptide + Taurine <=> Peptide + 5-L-Glutamyl-taurine (R01687, EC 2.3.2.2). Catalysed by gamma-glutamyltranspeptidase / glutathione hydrolase: ggt (FJ709_09220).
L-Alanine <=> Pyruvate. L-Alanine + NAD+ + H2O <=> Pyruvate + Ammonia + NADH + H+ (R00396, EC 1.4.1.1). Catalysed by alanine dehydrogenase: ald (FJ709_10680).

Compounds on the reference map, across all species:
Pyruvate; Acetyl-CoA; L-Glutamate; 2-Oxoglutarate; Acetate; L-Alanine; Acetaldehyde; Sulfite; L-Cysteine; Acetyl phosphate; Taurine; L-Cysteate; Hypotaurine; Sulfoacetaldehyde; 3-Sulfino-L-alanine; Cysteamine; Taurocyamine; N-Phosphotaurocyamine; Taurocholate; 2-Hydroxyethanesulfonate; 5-L-Glutamyl-taurine; Aminoacetaldehyde; Sulfoacetate; Sulfoacetyl-CoA

Modules complete in this genome:
Phosphate acetyltransferase-acetate kinase pathway, acetyl-CoA => acetate (M00579)

Related pathways:
Cysteine and methionine metabolism; Cyanoamino acid metabolism; Glutathione metabolism; Pyruvate metabolism; Sulfur metabolism
